# Protein homeostasis > proteolysis > cysteine-type peptidase activities > C13-class asparaginyl endopeptidase (Legumain)

Organism: Erigeron canadensis
Source: MapMan bin assignment (PLAZA 5.0)

Genes assigned to this bin (8):
- ECA232G4353
- ECA233G2125
- ECA233G4096
- ECA238G3301
- ECA240G2467
- ECA240G2614
- ECA240G4475
- ECA246G0096

Identifier: 19.4.1.3
Parent bin: Protein homeostasis > proteolysis > cysteine-type peptidase activities
